Organism: Acinetobacter marinus. Proteins placed by automatic annotation (unreviewed entries).

Other members. Genes: SAMN05421749_10456 (A0A1G6KHY2)

Pathway: ppGpp biosynthesis (purine metabolism) in Acinetobacter marinus.
